A KEGG organism pathway
Organism: Malaciobacter mytili (Prokaryotes > Bacteria > Campylobacterota > Malaciobacter)
The steps and any description are KEGG's general ones. This genome's genes are matched to them by orthology.

Reaction sequence 1
1) UDP-glucose => UDP-glucuronate. UDP-glucose + H2O + 2 NAD+ <=> UDP-glucuronate + 2 NADH + 2 H+ (R00286, EC 1.1.1.22). Catalysed by UDPglucose 6-dehydrogenase: AMYT_0864.
2) UDP-glucuronate <=> UDP-D-galacturonate (R01385, EC 5.1.3.6). Catalysed by UDP-glucuronate 4-epimerase: AMYT_0865.

This pathway is Ascorbate and aldarate metabolism - Malaciobacter mytili.
KEGG pathway amyt00053
Class: Metabolism > Carbohydrate metabolism

Modules complete in this genome
* UDP-GlcA/GalA biosynthesis, UDP-Glc => UDP-GlcA => UDP-GalA (M00999)
